NAD biosynthesis in Candidatus Azobacteroides pseudotrichonymphae genomovar. CFP2 CfPt1-2

Genome GCF_000010645.1 (Bacteroidota); 5 of 9 orthologous groups present.

- NadB, Aspartate oxidase (COG0029; EC 1.4.3.16): CFPG_RS01975 (WP_012573367.1, 522 aa)
  L-aspartate + O2 = iminosuccinate + H2O2
- NadA, Quinolinate synthase (COG0379; EC 2.5.1.72): CFPG_RS01575 (WP_012573295.1, 315 aa)
  iminosuccinate + dihydroxyacetone phosphate = quinolinate + phosphate + 2 H2O + H(+)
- NadC, Nicotinate-nucleotide pyrophosphorylase (COG0157; EC 2.4.2.19): CFPG_RS03460 (WP_041572421.1, 286 aa)
  nicotinate beta-D-ribonucleotide + CO2 + diphosphate = quinolinate + 5-phospho-alpha-D-ribose 1-diphosphate + 2 H(+)
- NadD, Nicotinate mononucleotide adenylyltransferase (COG1057; EC 2.7.7.18): CFPG_RS02315 (WP_012573427.1, 190 aa)
  nicotinate beta-D-ribonucleotide + ATP + H(+) = deamido-NAD(+) + diphosphate
- NadE, NAD+ synthase (COG0171; EC 6.3.1.5): CFPG_RS00645 (WP_012573142.1, 641 aa)
  deamido-NAD(+) + NH4(+) + ATP = AMP + diphosphate + NAD(+) + H(+)
Not found in this genome: PncB (COG1488), NadR (COG1056), PncC (COG1546), NadR3 (COG3172)
